L-arginine biosynthesis in Nocardioides daedukensis

Class: Amino-acid biosynthesis. Proteins placed by automatic annotation (unreviewed entries).

Sub-pathway: N(2)-acetyl-L-ornithine from L-glutamate
Step 1 of 4: amino-acid N-acetyltransferase (EC 2.3.1.1); glutamate N-acetyltransferase (EC 2.3.1.35). Genes: argJ (BJ980_000389, A0A7Y9RXY9)
  L-glutamate + acetyl-CoA = N-acetyl-L-glutamate + CoA + H(+) [RHEA:24292]
  N(2)-acetyl-L-ornithine + L-glutamate = N-acetyl-L-glutamate + L-ornithine [RHEA:15349]
Step 2 of 4: acetylglutamate kinase (EC 2.7.2.8). Genes: argB (BJ980_000390, A0A7Y9RZ62)
  N-acetyl-L-glutamate + ATP = N-acetyl-L-glutamyl 5-phosphate + ADP [RHEA:14629]
Step 3 of 4: N-acetyl-gamma-glutamyl-phosphate reductase (EC 1.2.1.38). Genes: argC (BJ980_000387, A0A7Y9UT75)
  N-acetyl-L-glutamate 5-semialdehyde + phosphate + NADP(+) = N-acetyl-L-glutamyl 5-phosphate + NADPH + H(+) [RHEA:21588]
Step 4 of 4: acetylornithine transaminase (EC 2.6.1.11). Genes: argD (BJ980_000391, A0A7Y9RZE2)
  N(2)-acetyl-L-ornithine + 2-oxoglutarate = N-acetyl-L-glutamate 5-semialdehyde + L-glutamate [RHEA:18049]

Sub-pathway: carbamoyl phosphate from bicarbonate
Step 1 of 1: carbamoyl-phosphate synthase (glutamine-hydrolyzing) (EC 6.3.5.5). Genes: carA (BJ980_000346, A0A7Y9RZB2)
  hydrogencarbonate + L-glutamine + 2 ATP + H2O = carbamoyl phosphate + L-glutamate + 2 ADP + phosphate + 2 H(+) [RHEA:18633]
  L-glutamine + H2O = L-glutamate + NH4(+) [RHEA:15889]
Step 1 of 1: carbamoyl-phosphate synthase (glutamine-hydrolyzing) (EC 6.3.5.5); carbamoyl-phosphate synthase (ammonia) (EC 6.3.4.16). Genes: carB (BJ980_000347, A0A7Y9RY43)
  hydrogencarbonate + L-glutamine + 2 ATP + H2O = carbamoyl phosphate + L-glutamate + 2 ADP + phosphate + 2 H(+) [RHEA:18633]
  hydrogencarbonate + NH4(+) + 2 ATP = carbamoyl phosphate + 2 ADP + phosphate + 2 H(+) [RHEA:18029]

Sub-pathway: L-arginine from L-ornithine and carbamoyl phosphate
Step 2 of 3: argininosuccinate synthase (EC 6.3.4.5). Genes: argG (BJ980_001152, A0A7Y9UTH4)
  L-citrulline + L-aspartate + ATP = 2-(N(omega)-L-arginino)succinate + AMP + diphosphate + H(+) [RHEA:10932]
Step 3 of 3: argininosuccinate lyase (EC 4.3.2.1). Genes: argH (BJ980_000394, A0A7Y9RVM6)
  2-(N(omega)-L-arginino)succinate = fumarate + L-arginine [RHEA:24020]

Not placed at a step:
Other members. Genes: argR (BJ980_000393, A0A7Y9S0Y2)
